Dimethylallyl diphosphate biosynthesis in Bordetella ansorpii

Class: Isoprenoid biosynthesis. Proteins placed by automatic annotation (unreviewed entries).

Sub-pathway: dimethylallyl diphosphate from (2E)-4-hydroxy-3-methylbutenyl diphosphate
Step 1 of 1: 4-hydroxy-3-methylbut-2-enyl diphosphate reductase (EC 1.17.7.4). Genes: ispH (SAMEA3906486_04003, A0A157SNY1)
  isopentenyl diphosphate + 2 oxidized [2Fe-2S]-[ferredoxin] + H2O = (2E)-4-hydroxy-3-methylbut-2-enyl diphosphate + 2 reduced [2Fe-2S]-[ferredoxin] + 2 H(+) [RHEA:24488]
  dimethylallyl diphosphate + 2 oxidized [2Fe-2S]-[ferredoxin] + H2O = (2E)-4-hydroxy-3-methylbut-2-enyl diphosphate + 2 reduced [2Fe-2S]-[ferredoxin] + 2 H(+) [RHEA:24825]
